Pathway: O-Antigen nucleotide sugar biosynthesis - Nonomuraea coxensis
KEGG pathway ncx00541
Organism: Nonomuraea coxensis (Prokaryotes > Bacteria > Actinomycetota > Nonomuraea)
Derived from the reference map by orthology, which does not show that the pathway is active here.
Class: Metabolism > Glycan biosynthesis and metabolism

dTDP-L-Rha biosynthesis, Glc-1P => dTDP-L-Rha (module M00793, complete in this genome):
1) D-Glucose 1-phosphate => dTDP-glucose. dTTP + D-Glucose 1-phosphate <=> Diphosphate + dTDP-glucose (R02328, EC 2.7.7.24). Catalysed by glucose-1-phosphate thymidylyltransferase: rmlA1 (Nocox_02325), rmlA2 (Nocox_25480).
2) dTDP-glucose => dTDP-4-oxo-6-deoxy-D-glucose. dTDP-glucose <=> dTDP-4-oxo-6-deoxy-D-glucose + H2O (R06513, EC 4.2.1.46). Catalysed by dTDP-glucose 4,6-dehydratase: strE (Nocox_02330), Nocox_26280.
3) dTDP-4-oxo-6-deoxy-D-glucose <=> dTDP-4-dehydro-beta-L-rhamnose (R06514, EC 5.1.3.13). Catalysed by dTDP-4-dehydrorhamnose 3,5-epimerase: strM (Nocox_02340), rmlC (Nocox_02410).
4) dTDP-4-dehydro-beta-L-rhamnose => dTDP-L-rhamnose. dTDP-L-rhamnose + NADP+ <=> dTDP-4-dehydro-beta-L-rhamnose + NADPH + H+ (R02777, EC 1.1.1.133). Catalysed by dTDP-4-dehydrorhamnose reductase: strL (Nocox_02335), rmlD (Nocox_23600).

ADP-LDmanHep biosynthesis, sedoheptulose-7P => ADP-LDmanHep (module M00064, partly present):
1) Sedoheptulose 7-phosphate <=> D-glycero-beta-D-manno-Heptose 7-phosphate (R05645, EC 5.3.1.28). Catalysed by D-sedoheptulose 7-phosphate isomerase: gmhA1 (Nocox_26260), gmhA2 (Nocox_41440), gmhA3 (Nocox_41450).
2) D-glycero-beta-D-manno-Heptose 7-phosphate => D-glycero-beta-D-manno-Heptose 1,7-bisphosphate. ATP + D-glycero-beta-D-manno-Heptose 7-phosphate <=> ADP + D-glycero-beta-D-manno-Heptose 1,7-bisphosphate (R05646, EC 2.7.1.167). Catalysed by D-beta-D-heptose 7-phosphate kinase / D-beta-D-heptose 1-phosphate adenosyltransferase: hldE1 (Nocox_26265), hldE2 (Nocox_40560).
3) D-glycero-beta-D-manno-Heptose 1,7-bisphosphate => D-glycero-beta-D-manno-Heptose 1-phosphate. Reaction R05647. No gene is listed for this step.
4) D-glycero-beta-D-manno-Heptose 1-phosphate => ADP-D-glycero-beta-D-manno-heptose. ATP + D-glycero-beta-D-manno-Heptose 1-phosphate <=> Diphosphate + ADP-D-glycero-beta-D-manno-heptose (R05644, EC 2.7.7.70). Catalysed by D-beta-D-heptose 7-phosphate kinase / D-beta-D-heptose 1-phosphate adenosyltransferase: hldE1, hldE2; D-glycero-beta-D-manno-heptose 1-phosphate adenylyltransferase: Nocox_17170.
5) ADP-D-glycero-beta-D-manno-heptose => ADP-L-glycero-beta-D-manno-heptose. Reaction R05176. No gene is listed for this step.

Further reactions:
- UDP-N-acetyl-alpha-D-glucosamine => UDP-2-acetamido-2,6-dideoxy-beta-L-arabino-hexos-4-ulose. UDP-N-acetyl-alpha-D-glucosamine <=> UDP-2-acetamido-2,6-dideoxy-beta-L-arabino-hexos-4-ulose + H2O (R09697, EC 4.2.1.115). Catalysed by UDP-N-acetylglucosamine 4,6-dehydratase: pseB (Nocox_04765).
- UDP-glucose => UDP-glucuronate. UDP-glucose + H2O + 2 NAD+ <=> UDP-glucuronate + 2 NADH + 2 H+ (R00286, EC 1.1.1.22). Catalysed by UDPglucose 6-dehydrogenase: ywqF (Nocox_05690), tuaD (Nocox_25085).
- D-Glucose 1-phosphate <=> CDP-glucose. CTP + D-Glucose 1-phosphate <=> Diphosphate + CDP-glucose (R00956, EC 2.7.7.33). Catalysed by glucose-1-phosphate cytidylyltransferase: rfbF (Nocox_02350).
- UDP-N-acetyl-alpha-D-glucosamine => UDP-N-acetyl-2-amino-2-deoxy-D-glucuronate. UDP-N-acetyl-alpha-D-glucosamine + 2 NAD+ + H2O <=> UDP-N-acetyl-2-amino-2-deoxy-D-glucuronate + 2 NADH + 2 H+ (R00421, EC 1.1.1.136). Catalysed by UDP-N-acetyl-D-glucosamine dehydrogenase: wbpA (Nocox_01200).
- Sedoheptulose 7-phosphate <=> D-glycero-alpha-D-manno-Heptose 7-phosphate (R09769, EC 5.3.1.28). Catalysed by D-sedoheptulose 7-phosphate isomerase: gmhA1, gmhA2, gmhA3.
- GDP-mannose => GDP-4-dehydro-6-deoxy-D-mannose. GDP-mannose <=> GDP-4-dehydro-6-deoxy-D-mannose + H2O (R00888, EC 4.2.1.47). Catalysed by GDPmannose 4,6-dehydratase: gmd (Nocox_35680).
- UDP-N-acetyl-alpha-D-glucosamine <=> UDP-N-acetyl-D-mannosamine (R00420, EC 5.1.3.14). Catalysed by UDP-N-acetylglucosamine 2-epimerase (non-hydrolysing): wbpI (Nocox_01190).
- D-Mannose 1-phosphate <=> GDP-mannose. GTP + D-Mannose 1-phosphate <=> Diphosphate + GDP-mannose (R00885, EC 2.7.7.13). Catalysed by mannose-1-phosphate guanylyltransferase: hddC1 (Nocox_05925); mannose-1-phosphate guanylyltransferase / phosphomannomutase: hddC2 (Nocox_18895).
- D-Glucose 1-phosphate <=> UDP-glucose. UTP + D-Glucose 1-phosphate <=> Diphosphate + UDP-glucose (R00289, EC 2.7.7.9). Catalysed by UTP--glucose-1-phosphate uridylyltransferase: gtaB (Nocox_37910).
- N-Acetyl-alpha-D-glucosamine 1-phosphate => UDP-N-acetyl-alpha-D-glucosamine. UTP + N-Acetyl-alpha-D-glucosamine 1-phosphate <=> Diphosphate + UDP-N-acetyl-alpha-D-glucosamine (R00416, EC 2.7.7.23). Catalysed by bifunctional UDP-N-acetylglucosamine pyrophosphorylase / glucosamine-1-phosphate N-acetyltransferase: glmU3 (Nocox_37560); UDP-N-acetylglucosamine pyrophosphorylase: glmU1 (Nocox_13585), glmU2 (Nocox_28365).

Modules complete in this genome:
- dTDP-L-Rha biosynthesis, Glc-1P => dTDP-L-Rha (M00793)
